Organism: Citrus clementina
Source: MapMan bin assignment (PLAZA 5.0)

Genes assigned to this bin (2):
- LOC18046336 (60S ribosomal protein L23)
- LOC18032116 (60S ribosomal protein L23)

MapMan bin: Protein biosynthesis > ribosome biogenesis > large ribosomal subunit (LSU) > LSU proteome > component RPL23
Identifier: 17.1.2.1.23
Parent bin: Protein biosynthesis > ribosome biogenesis > large ribosomal subunit (LSU) > LSU proteome
